Organism: Cytobacillus oceanisediminis. Proteins placed by automatic annotation (unreviewed entries).

Sub-pathway: formate from pyruvate
Step 1 of 1: formate C-acetyltransferase (EC 2.3.1.54). Genes: IQ19_02503 (A0A562JTL6)
  formate + acetyl-CoA = pyruvate + CoA [RHEA:11844]

Pathway: pyruvate fermentation (fermentation) in Cytobacillus oceanisediminis.
